Organism: Fusarium culmorum. Proteins placed by automatic annotation (unreviewed entries).

Sub-pathway: D-ribose 5-phosphate from D-ribulose 5-phosphate (non-oxidative stage)
Step 1 of 1: ribose-5-phosphate isomerase (EC 5.3.1.6). Genes: FCULG_00011342 (A0A2T4H5D3)
  aldehydo-D-ribose 5-phosphate = D-ribulose 5-phosphate [RHEA:14657]

Sub-pathway: D-glyceraldehyde 3-phosphate and beta-D-fructose 6-phosphate from D-ribose 5-phosphate and D-xylulose 5-phosphate (non-oxidative stage)
Step 2 of 3: transaldolase (EC 2.2.1.2). Genes: FCULG_00002450 (A0A2T4GMY9), FCULG_00007755 (A0A2T4H271)
  D-sedoheptulose 7-phosphate + D-glyceraldehyde 3-phosphate = D-erythrose 4-phosphate + beta-D-fructose 6-phosphate [RHEA:17053]

Sub-pathway: D-ribulose 5-phosphate from D-glucose 6-phosphate (oxidative stage)
Step 1 of 3: glucose-6-phosphate dehydrogenase (NADP(+)) (EC 1.1.1.49); glucose-6-phosphate dehydrogenase [NAD(P)(+)] (EC 1.1.1.363). Genes: FCULG_00003986 (A0A2T4HB58)
  D-glucose 6-phosphate + NADP(+) = 6-phospho-D-glucono-1,5-lactone + NADPH + H(+) [RHEA:15841]
Step 2 of 3: 6-phosphogluconolactonase (EC 3.1.1.31). Genes: FCULG_00008318 (A0A2T4H2R6)
  6-phospho-D-glucono-1,5-lactone + H2O = 6-phospho-D-gluconate + H(+) [RHEA:12556]

Sub-pathway: D-xylulose 5-phosphate from D-ribulose 5-phosphate (non-oxidative stage)
Step 1 of 1: ribulose-phosphate 3-epimerase (EC 5.1.3.1). Genes: FCULG_00003224 (A0A2T4H6P6)
  D-ribulose 5-phosphate = D-xylulose 5-phosphate [RHEA:13677]

Pathway: pentose phosphate pathway (carbohydrate degradation) in Fusarium culmorum.
